# Vesicle trafficking > post-Golgi trafficking > clathrin coated vesicle (CCV) machinery > AP-2 cargo adaptor complex > large subunit alpha (AP2A)

Organism: Oryza sativa Kitaake
Source: MapMan bin assignment (PLAZA 5.0)

Genes assigned to this bin (1):
- OsKitaake03g011300

Identifier: 22.3.1.3.1
Parent bin: Vesicle trafficking > post-Golgi trafficking > clathrin coated vesicle (CCV) machinery > AP-2 cargo adaptor complex
